Organism: Trochodendron aralioides
Source: MapMan bin assignment (PLAZA 5.0)

Genes assigned to this bin (4):
TAR381G1570, TAR623G0075, TAR627G1156, TAR633G1670

MapMan bin: Protein modification > glycosylation > N-linked glycosylation > dolichol-phosphate-glucose synthase (ALG5)
Identifier: 18.1.1.3
Parent bin: Protein modification > glycosylation > N-linked glycosylation
